Organism: Aureobasidium pullulans EXF-150. Proteins placed by automatic annotation (unreviewed entries).

Sub-pathway: xanthine from guanine
Step 1 of 1: guanine deaminase (EC 3.5.4.3). Genes: M438DRAFT_377704 (A0A074X8J7), M438DRAFT_345885 (A0A074YAA0)
  guanine + H2O + H(+) = xanthine + NH4(+) [RHEA:14665]

Pathway: guanine degradation (purine metabolism) in Aureobasidium pullulans EXF-150.
